MapMan bin: Phytohormone action > gibberellin > transport > multi-functional transporter (NPF3.1)
Species: Chenopodium quinoa
Database: MapMan bin assignment (MapMan store resource 546)
Identifier: 11.6.4.1
Parent bin: Phytohormone action > gibberellin > transport

Genes assigned to this bin (1):
- aur62035246-ra
